FBXL16
Organism: Homo sapiens
Evidence: text mining, prediction, high-throughput screens or automatic expansion of pathway diagrams; not curated as such by hand
Identifier: Q8N461
Protein name: F-box/LRR-repeat protein 16

Text-mined or predicted regulation:
1. E2F1 (Transcription factor E2F1) induces transcription of FBXL16 [TFactS, DoRothEA confidence D; PMID 20043084]
2. Transcription factors without a cited paper, each regulates transcription of FBXL16: E2F6, REST [ReMap, DoRothEA confidence D]; EGR1, FOXA1, TFAP2C [PAZAR, DoRothEA confidence D]; ZBTB7A [HOCOMOCO, ReMap, DoRothEA confidence C]